Organism: Idiomarina loihiensis L2TR. Proteins placed by automatic annotation (unreviewed entries).

Other members. Genes: hemY (IL2561, Q5QUT6)

Pathway: protoheme biosynthesis (porphyrin-containing compound metabolism) in Idiomarina loihiensis L2TR.
